Organism: Ictidomys tridecemlineatus
Source: Rat Genome Database Pathway Ontology annotations
Evidence codes: ISO sequence orthology

Genes annotated directly (3):
- Angptl3 (angiopoietin like 3): ISO PMID:12909640
- Angptl4 (angiopoietin like 4): ISO PMID:15863837
- Lpl (lipoprotein lipase): ISO PMID:12483461

Further genes annotated to more specific terms (245):
Aacs Abca1 Abcd1 Abcd2 Acaa2 Acaca Acad9 Acadl Acadm Acads Acadsb Acadvl Acat1 Acat2 Acer1 Acer3 Ache Acly Acox2 Acsl1 Acsl3 Acsl4 Acsl5 Acsl6 Acsm1
Acsm3 Acsm4 Acss1 Acss2 Acss3 Agpat1 Agps Akr1a1 Akr1b1 Akr1d1 Aldh3a2 Alox12b Alox15 Alox15b Alox5 Alox5ap Amacr Ambra1 Anxa1 Apoa1 Apoa2 Apoa4 Apoa5 Apob Apobec1
Apoc1 Apoc2 Apoc3 Apoe Arsa B4galt6 Bdh1 Becn1 Cav1 Cav2 Cbr1 Cdipt Cds1 Cept1 Cerk Cetp Ch25h Chat Chka Chpt1 Cpt1a Cpt1b Cpt2 Crat Crls1
Crot Cycs Cyp11a1 Cyp17a1 Cyp19a1 Cyp21a2 Cyp27a1 Cyp2e1 Cyp2j2 Cyp2u1 Cyp39a1 Cyp46a1 Cyp51a1 Cyp7a1 Cyp7b1 Cyp8b1 Degs2 Dgka Dhcr24 Dhcr7 Ebp Echs1 Egfr Elovl4 Elovl5
Enpp7 Ephx2 Erbb2 Etfa Etfb Etfdh Fads1 Fads2 Fasn Fdft1 Fdps Fdx1 Fdxr Fig4 Gal3st1 Galc Gba1 Gcdh Gde1 Ggps1 Ggt1 Gk Gla Glb1 Glyctk
Gnpat Gpam Gpd1 Gpd2 Gpx1 Hacl1 Hadh Hadha Hadhb Hmgcl Hmgcr Hmgcs1 Hmgcs2 Hpgds Hsd11b1 Hsd11b2 Hsd17b1 Hsd17b10 Hsd17b2 Hsd17b3 Hsd17b4 Hsd17b7 Hsd3b7 Idi1 Inpp4b
Inpp5d Inpp5e Kdsr Lbr Lcat Lepr Lipc LOC101959371 LOC101969757 LOC101970529 LOC101973276 LOC101974093 LOC110597420 Lss Lta4h Ltc4s Lypla1 Mecr Mknk1 Msmo1 Mvd Mvk Neu3 Nme4 Nsdhl
Oxct1 Pcyt1a Pemt Pex11g Pex13 Pex14 Pgs1 Phospho1 Pi4ka Pik3c2a Pik3c3 Pik3ca Pik3cd Pik3r1 Pik3r4 Pikfyve Pip4k2a Pip5k1a Pisd Pla2g15 Pla2g2d Pla2g4a Pla2g4b Plcb1 Pld2
Plpp1 Plpp2 Pltp Pmvk Por Ppt1 Prxl2b Ptdss1 Ptdss2 Pten Ptgds Ptges Ptges2 Ptges3 Ptgis Ptgs1 Ptgs2 Ptpmt1 Sc5d Scarb1 Scp2 Sgms1 Sgpl1 Sgpp2 Slc25a20
Slc27a2 Slc27a5 Soat1 Sphk2 Sptlc1 Sptlc2 Sqle Srd5a1 Srd5a2 Srebf1 Star Sts Synj1 Tafazzin Tbxas1 Tm7sf2 Ugcg Ugt8 Vac14 Vim

Pathway: lipid metabolic pathway
The metabolic reactions involved in the oxidation, utilization and/or synthesis of lipids in tissues.
Identifier: PW:0000010
Parent terms: is a classic metabolic pathway
Child terms with annotated genes: fatty acid metabolic pathway (90); sphingolipid metabolic pathway (23); isoprenoid metabolic pathway (55); glycerophospholipid metabolic pathway (57); lipoprotein metabolic pathway (20); altered lipid metabolic pathway (8); eicosanoid metabolic pathway (17); glycerolipid metabolic pathway (15)
